Gluconeogenesis in Gossypium raimondii

Class: Carbohydrate biosynthesis. Proteins placed by automatic annotation (unreviewed entries).

Member: phosphoenolpyruvate carboxykinase (ATP) (EC 4.1.1.49). Genes: B456_003G035200 (A0A0D2MIW1), B456_004G256700 (A0A0D2PID1), B456_008G087900 (A0A0D2PRB1), B456_007G229400 (A0A0D2TJV4)
  oxaloacetate + ATP = phosphoenolpyruvate + ADP + CO2 [RHEA:18617]
